Protein modification > phosphorylation > TKL protein kinase superfamily > RLCK-VIII receptor-like protein kinase families > receptor-like protein kinase (RLCK-VIII)
Oryza sativa Kitaake, MapMan bin assignment (PLAZA 5.0)

Identifier: 18.4.1.38.1
Parent bin: Protein modification > phosphorylation > TKL protein kinase superfamily > RLCK-VIII receptor-like protein kinase families

Genes assigned to this bin (10):
OsKitaake03g411200, OsKitaake05g026400, OsKitaake09g162800, OsKitaake03g096500, OsKitaake01g145900, OsKitaake03g317800, OsKitaake01g435500, OsKitaake01g150900, OsKitaake02g213100, OsKitaake04g179100
